Pathway: Ribosome - Nelumbo nucifera (sacred lotus)
KEGG pathway nnu03010
Organism: Nelumbo nucifera (sacred lotus) (Eukaryotes > Plants > Eudicots > Lotus family)
Derived from the reference map by orthology, which does not show that the pathway is active here.
Class: Genetic Information Processing > Translation

## Genes
  rRNA18 (28482677): 18S ribosomal RNA [K26193]
  rRNA18 (28482717): 18S ribosomal RNA [K26193]
  rRNA26 (28482640): 26S ribosomal RNA [K26194]
  rRNA26 (28482679): 26S ribosomal RNA [K26194]
  rRNA5-a (28482639): 5S ribosomal RNA [K01981, K28346]
  rRNA5-b (28482678): 5S ribosomal RNA [K01981, K28346]
  rrn16 (20964221): 16S ribosomal RNA [K26195]
  rrn16 (20964238): 16S ribosomal RNA [K26195]
  rrn23 (20964224): 23S ribosomal RNA [K26196]
  rrn23 (20964235): 23S ribosomal RNA [K26196]
  rrn5 (20964226): 5S ribosomal RNA [K01981, K28351]
  rrn5 (20964233): 5S ribosomal RNA [K01981, K28351]
  rrn4.55 (20964225): 4.5S ribosomal RNA [K01984]
  rrn4.5 (20964234): 4.5S ribosomal RNA [K01984]
  104589387: 40S ribosomal protein SA-like [K02998]
  104600469: 40S ribosomal protein SA [K02998]
  104609317: 40S ribosomal protein SA-like [K02998]
  104585901: 40S ribosomal protein S2-3-like [K02981]
  104597392: 40S ribosomal protein S2-3-like [K02981]
  104596353: 40S ribosomal protein S3-3-like [K02985]
  104600596: 40S ribosomal protein S3-3-like [K02985]
  104609344: 40S ribosomal protein S3-3-like [K02985]
  104612879: 40S ribosomal protein S3-3 [K02985]
  104596595: 40S ribosomal protein S3a-1-like [K02984]
  104598648: 40S ribosomal protein S3a-1 [K02984]
  104608472: 40S ribosomal protein S3a-like [K02984]
  104609713: 40S ribosomal protein S3a-like [K02984]
  104587244: 40S ribosomal protein S4-3-like [K02987]
  104587260: 40S ribosomal protein S4-3-like [K02987]
  104593569: 40S ribosomal protein S4-like [K02987]
  104611414: 40S ribosomal protein S4-3 [K02987]
  104597654: 40S ribosomal protein S5 [K02989]
  104607605: 40S ribosomal protein S5-like [K02989]
  104611130: 40S ribosomal protein S5-like [K02989]
  104590410: 40S ribosomal protein S6-like [K02991]
  104599154: 40S ribosomal protein S6-like [K02991]
  104604484: 40S ribosomal protein S6-like [K02991]
  104608653: 40S ribosomal protein S6 [K02991]
  104597105: 40S ribosomal protein S7-like [K02993]
  104602332: 40S ribosomal protein S7 [K02993]
  104602921: 40S ribosomal protein S7-like [K02993]
  104587304: 40S ribosomal protein S8-like [K02995]
  104594192: 40S ribosomal protein S8 [K02995]
  104606567: 40S ribosomal protein S8-like [K02995]
  104612644: 40S ribosomal protein S8-like [K02995]
  104586778: 40S ribosomal protein S9-2 [K02997]
  104597237: 40S ribosomal protein S9-2-like [K02997]
  104606388: 40S ribosomal protein S9-2-like [K02997]
  104609832: 40S ribosomal protein S9-2-like [K02997]
  104600196: 40S ribosomal protein S10-1 [K02947]
  104611513: 40S ribosomal protein S10-1-like [K02947]
  109114694: uncharacterized LOC109114694 [K02947]
  104589116: 40S ribosomal protein S11-like [K02949]
  104604210: 40S ribosomal protein S11 [K02949]
  104603328: 40S ribosomal protein S12-like [K02951]
  104603431: 40S ribosomal protein S12-like [K02951]
  104610708: 40S ribosomal protein S12 [K02951]
  104602244: 40S ribosomal protein S13-like [K02953]
  104611406: 40S ribosomal protein S13 [K02953]
  104587778: 40S ribosomal protein S14-like [K02955]
  104597177: 40S ribosomal protein S14 [K02955]
  104607294: 40S ribosomal protein S14-like [K02955]
  104608245: 40S ribosomal protein S14-like [K02955]
  104609534: 40S ribosomal protein S15 [K02958]
  104612419: 40S ribosomal protein S15-like [K02958]
  104594605: 40S ribosomal protein S15a-1 [K02957]
  104599120: 40S ribosomal protein S15a-5-like [K02957]
  104599295: 40S ribosomal protein S15a-1 [K02957]
  104593990: 40S ribosomal protein S16-like [K02960]
  104596484: 40S ribosomal protein S16-like [K02960]
  104601738: 40S ribosomal protein S16-like [K02960]
  104606670: 40S ribosomal protein S16 [K02960]
  104612186: 40S ribosomal protein S16-like [K02960]
  109114246: 40S ribosomal protein S16-like [K02960]
  104589620: 40S ribosomal protein S17-like [K02962]
  104589628: 40S ribosomal protein S17-like [K02962]
  104601439: 40S ribosomal protein S17-like [K02962]
  104596533: 40S ribosomal protein S18-like [K02964]
  104599962: 40S ribosomal protein S18 [K02964]
  RPS18C (104605497): 40S ribosomal protein S18 [K02964]
  104611775: 40S ribosomal protein S18 [K02964]
  104591080: 40S ribosomal protein S19-3-like [K02966]
  104597979: 40S ribosomal protein S19-3 [K02966]
  104598814: 40S ribosomal protein S19-3 [K02966]
  104590107: 40S ribosomal protein S20-2-like [K02969]
  104602247: 40S ribosomal protein S20-2 [K02969]
  104611449: 40S ribosomal protein S20-2 [K02969]
  104598979: 40S ribosomal protein S21-2-like [K02971]
  104588658: 40S ribosomal protein S23 [K02973]
  104593186: 40S ribosomal protein S23-like [K02973]
  104594758: 40S ribosomal protein S23 [K02973]
  104596531: 40S ribosomal protein S24-1 [K02974]
  104605292: 40S ribosomal protein S24-1 [K02974]
  104586441: 40S ribosomal protein S25-2-like [K02975]
  104587171: 40S ribosomal protein S25-2 [K02975]
  104595643: 40S ribosomal protein S25-2-like [K02975]
  104601822: 40S ribosomal protein S25-2 [K02975]
  104586585: 40S ribosomal protein S26-1-like [K02976]
  104591292: 40S ribosomal protein S26-1-like [K02976]
  104592719: 40S ribosomal protein S27-2 [K02978]
  104613446: 40S ribosomal protein S27-2-like [K02978]
  104591414: ubiquitin-40S ribosomal protein S27a [K02977]
  104593164: ubiquitin-40S ribosomal protein S27a-like [K02977]
  104607103: ubiquitin-40S ribosomal protein S27a-like [K02977]
  104607105: ubiquitin-40S ribosomal protein S27a-like [K02977]
  104586005: 40S ribosomal protein S28 [K02979]
  104593649: 40S ribosomal protein S28-like [K02979]
  104600524: 40S ribosomal protein S29 [K02980]
  104608076: 40S ribosomal protein S29 [K02980]
  104611638: 40S ribosomal protein S29 [K02980]
  104588212: 40S ribosomal protein S30-like [K02983]
  104604440: 40S ribosomal protein S30 [K02983]
  104587768: guanine nucleotide-binding protein subunit beta-like protein [K14753]
  104596554: guanine nucleotide-binding protein subunit beta-like protein [K14753]
  PDE338 (104602009): polyribonucleotide nucleotidyltransferase [K02945]
  RPS1 (104607070): 30S ribosomal protein S1, chloroplastic [K02945]
  rps2 (10743871): ribosomal protein S2 [K02967]
  rps2 (28482660): ribosomal protein S2 [K02967]
  rps3 (20835006): ribosomal protein S3 [K02982]
  rps3 (28482684): ribosomal protein S3 [K02982]
  rps4 (10743831): ribosomal protein S4 [K02986]
  rps4 (28482655): ribosomal protein S4 [K02986]
  EMB3113 (104599426): 30S ribosomal protein S5, chloroplastic [K02988]
  104607239: uncharacterized LOC104607239 [K02988]
  104604044: 30S ribosomal protein S6 alpha, chloroplastic [K02990]
  104604763: 30S ribosomal protein S6 alpha, chloroplastic-like [K02990]
  104605419: uncharacterized LOC104605419 [K02990]
  rps7 (20835012): ribosomal protein S7 [K02992]
  rps7 (20835033): ribosomal protein S7 [K02992]
  rps7 (28482656): ribosomal protein S7 [K02992]
  rps8 (20835004): ribosomal protein S8 [K02994]
  104587393: 30S ribosomal protein S9, chloroplastic-like [K02996]
  104611591: 37S ribosomal protein S9, mitochondrial [K02996]
  104612663: 30S ribosomal protein S9, chloroplastic-like [K02996]
  104606606: 30S ribosomal protein S10, chloroplastic [K02946]
  rps10 (28482664): ribosomal protein S10 [K02946]
  rps11 (20835001): ribosomal protein S11 [K02948]
  rps11 (28482694): ribosomal protein S11 [K02948]
  rps12 (10743906): ribosomal protein S12 [K02950]
  rps12 (10743947): ribosomal protein S12 [K02950]
  rps12 (28482681): ribosomal protein S12 [K02950]
  104589759: 30S ribosomal protein S13, chloroplastic-like [K02952]
  104605811: 30S ribosomal protein S13, chloroplastic-like [K02952]
  104605813: 30S ribosomal protein S13, chloroplastic-like [K02952]
  rps13 (28482652): ribosomal protein S13 [K02952]
  rps14 (20834975): ribosomal protein S14 [K02954]
  rps14 (28482711): ribosomal protein S14 [K02954]
  rps15 (20835026): ribosomal protein S15 [K02956]
  104588281: 30S ribosomal protein S16-2, chloroplastic/mitochondrial-like [K02959]
  104611732: 30S ribosomal protein S16-2, chloroplastic/mitochondrial-like [K02959]
  rps16 (10743864): ribosomal protein S16 [K02959]
  104593834: 30S ribosomal protein S17-like [K02961]
  RPS17 (104595172): 30S ribosomal protein S17, chloroplastic [K02961]
  rps18 (20834996): ribosomal protein S18 [K02963]
  rps19 (20835008): ribosomal protein S19 [K02965]
  rps19 (28482665): ribosomal protein S19 [K02965]
  rps19 (28482685): ribosomal protein S19 [K02965]
  PRPS20 (104608166): 30S ribosomal protein S20, chloroplastic [K02968]
  104590991: 30S ribosomal protein S21 [K02970]
  104598083: uncharacterized LOC104598083 [K17402]
  104610663: 28S ribosomal protein S29, mitochondrial [K17408]
  104599760: uncharacterized LOC104599760 [K17411]
  104594356: uncharacterized LOC104594356 [K17413]
  104594372: uncharacterized LOC104594372 [K17413]
  104593357: uncharacterized LOC104593357 [K27351]
  104612184: uncharacterized LOC104612184 [K27351]
  PSRP2 (104597519): 30S ribosomal protein 2, chloroplastic [K28431]
  PSRP3/1 (104601658): 30S ribosomal protein 3, chloroplastic-like [K19032]
  104602990: 30S ribosomal protein 3, chloroplastic-like [K19032]
  PSRP4 (104605428): 30S ribosomal protein S31, chloroplastic [K19033]
  104589599: 60S ribosomal protein L3-like [K02925]
  104599935: 60S ribosomal protein L3 [K02925]
  104594733: 60S ribosomal protein L4-like [K02930]
  104599344: 60S ribosomal protein L4 [K02930]
  104598220: 60S ribosomal protein L5 [K02932]
  104602713: 60S ribosomal protein L5-like [K02932]
  104609191: 60S ribosomal protein L5-like [K02932]
  104591219: 60S ribosomal protein L6 [K02934]
  104597510: 60S ribosomal protein L6-like [K02934]
  104609521: 60S ribosomal protein L6-like [K02934]
  104606157: 60S ribosomal protein L7-2 [K02937]
  104610693: 60S ribosomal protein L7-1 [K02937]
  104611390: 60S ribosomal protein L7-2-like [K02937]
  104591781: 60S ribosomal protein L7a-1-like [K02936]
  104592821: 60S ribosomal protein L7a-1 [K02936]
  104597873: 60S ribosomal protein L7a-1-like [K02936]
  104599892: 60S ribosomal protein L7a-1 [K02936]
  104585734: 60S ribosomal protein L8-like [K02938]
  104590116: 60S ribosomal protein L8 [K02938]
  104613127: 60S ribosomal protein L8-like [K02938]
  104593115: 60S ribosomal protein L9-like [K02940]
  104612137: 60S ribosomal protein L9 [K02940]
  104588378: 60S ribosomal protein L10-like [K02866]
  104612975: 60S ribosomal protein L10 [K02866]
  104605335: 60S ribosomal protein L10a [K02865]
  104612359: 60S ribosomal protein L10a-like [K02865]
  104588491: 60S ribosomal protein L11-1-like [K02868]
  104589734: 60S ribosomal protein L11-like [K02868]
  104609743: 60S ribosomal protein L11 [K02868]
  104594855: 60S ribosomal protein L12-like [K02870]
  104602623: 60S ribosomal protein L12 [K02870]
  104587521: 60S ribosomal protein L13-1 [K02873]
  104606030: 60S ribosomal protein L13-1-like [K02873]
  104606034: 60S ribosomal protein L13-1-like [K02873]
  104612876: 60S ribosomal protein L13-2-like [K02873]
  104589091: 60S ribosomal protein L13a-4-like [K02872]
  104611735: 60S ribosomal protein L13a-4 [K02872]
  104613370: 60S ribosomal protein L13a-4-like [K02872]
  104602821: 60S ribosomal protein L14-1 [K02875]
  104608075: 60S ribosomal protein L14-2-like [K02875]
  104598472: 60S ribosomal protein L15 [K02877]
  104602388: 60S ribosomal protein L15-like [K02877]
  109115564: 60S ribosomal protein L15-like [K02877]
  104598286: 60S ribosomal protein L17-2 [K02880]
  104598299: 60S ribosomal protein L17-2-like [K02880]
  104598381: 60S ribosomal protein L17-1-like [K02880]
  104607767: 60S ribosomal protein L17-2-like [K02880]
  104608082: 60S ribosomal protein L17-2-like [K02880]
  104598903: 60S ribosomal protein L18-3 [K02883]
  104606198: 60S ribosomal protein L18-3 [K02883]
  104609266: 60S ribosomal protein L18-2-like [K02883]
  104585935: 60S ribosomal protein L18a-like protein [K02882]
  104601469: 60S ribosomal protein L18a-2 [K02882]
  104610275: 60S ribosomal protein L18a-like protein [K02882]
  104596992: 60S ribosomal protein L19-2-like [K02885]
  104598886: 60S ribosomal protein L19-3 [K02885]
  104601211: 60S ribosomal protein L19-1 [K02885]
  104606217: 60S ribosomal protein L19-1-like [K02885]
  104609994: 60S ribosomal protein L19-2-like [K02885]
  104587488: 60S ribosomal protein L21-2 [K02889]
  104592675: 60S ribosomal protein L21-1 [K02889]
  104597618: 60S ribosomal protein L21-2-like [K02889]
  104586603: 60S ribosomal protein L22-2-like [K02891]
  104598935: 60S ribosomal protein L22-2 [K02891]
  104600743: 60S ribosomal protein L22-2-like [K02891]
  104602784: 60S ribosomal protein L23 [K02894]
  104602786: 60S ribosomal protein L23 [K02894]
  104586697: 60S ribosomal protein L23A [K02893]
  104599273: 60S ribosomal protein L23A [K02893]
  104596154: 60S ribosomal protein L24 [K02896]
  104596156: 60S ribosomal protein L24 [K02896]
  104596360: probable ribosome biogenesis protein RLP24 [K02896]
  104612489: probable ribosome biogenesis protein RLP24 [K02896]
  104612724: 60S ribosomal protein L24-like [K02896]
  104590385: 60S ribosomal protein L26-1 [K02898]
  104612302: 60S ribosomal protein L26-1-like [K02898]
  104613310: 60S ribosomal protein L26-1-like [K02898]
  104588973: 60S ribosomal protein L27-3 [K02901]
  104596794: 60S ribosomal protein L27-3-like [K02901]
  104609517: 60S ribosomal protein L27-3-like [K02901]
  104586225: 60S ribosomal protein L27a-3-like [K02900]
  104591484: 60S ribosomal protein L27a-3-like [K02900]
  104593099: 60S ribosomal protein L27a-3 [K02900]
  104596710: 60S ribosomal protein L27a-2-like [K02900]
  104591090: 60S ribosomal protein L28-2-like [K02903]
  104604423: 60S ribosomal protein L28-2 [K02903]
  104605100: 60S ribosomal protein L29-1-like [K02905]
  104600069: 60S ribosomal protein L30 [K02908]
  104600070: 60S ribosomal protein L30 [K02908]
  104605905: 60S ribosomal protein L30-like [K02908]
  104605913: 60S ribosomal protein L30-like [K02908]
  104588203: 60S ribosomal protein L31 [K02910]
  104597432: 60S ribosomal protein L31 [K02910]
  104613016: 60S ribosomal protein L31 [K02910]
  104586297: 60S ribosomal protein L32-1-like [K02912]
  104588917: 60S ribosomal protein L32-1-like [K02912]
  104590546: 60S ribosomal protein L32-1-like [K02912]
  104608383: 60S ribosomal protein L32-1 [K02912]
  104597476: 60S ribosomal protein L34-like [K02915]
  104598138: 60S ribosomal protein L34 [K02915]
  104589408: 60S ribosomal protein L35-like [K02918]
  104591419: 60S ribosomal protein L35-like [K02918]
  104593160: 60S ribosomal protein L35 [K02918]
  104599255: 60S ribosomal protein L35-like [K02918]
  104587489: 60S ribosomal protein L35a-2-like [K02917]
  104593384: 60S ribosomal protein L35a-1 [K02917]
  104593385: 60S ribosomal protein L35a-1-like [K02917]
  104597032: 60S ribosomal protein L35a-3-like [K02917]
  104586386: 60S ribosomal protein L36-3-like [K02920]
  104596062: 60S ribosomal protein L36-2-like [K02920]
  104592204: 60S ribosomal protein L37-1 [K02922]
  104595200: 60S ribosomal protein L37-1-like [K02922]
  104599807: 60S ribosomal protein L37a-1 [K02921]
  104606392: 60S ribosomal protein L37a-1 [K02921]
  104608059: putative 60S ribosomal protein L37a-1 [K02921]
  104609837: 60S ribosomal protein L37a-1-like [K02921]
  104587012: 60S ribosomal protein L38 [K02923]
  104588247: 60S ribosomal protein L38-like [K02923]
  104598251: 60S ribosomal protein L38 [K02923]
  104589059: 60S ribosomal protein L39 [K02924]
  104597915: 60S ribosomal protein L39 [K02924]
  104599547: 60S ribosomal protein L39 [K02924]
  104603367: 60S ribosomal protein L39 [K02924]
  104589185: ubiquitin-60S ribosomal protein L40 [K02927]
  104607638: ubiquitin-60S ribosomal protein L40 [K02927]
  104591388: 60S ribosomal protein L44 [K02929]
  104610115: 60S ribosomal protein L44-like [K02929]
  104590633: 60S acidic ribosomal protein P0-like [K02941]
  104596963: 60S acidic ribosomal protein P0 [K02941]
  104600816: 60S acidic ribosomal protein P1-like [K02942]
  104602010: 60S acidic ribosomal protein P1-like [K02942]
  104604643: 60S acidic ribosomal protein P1 [K02942]
  104585963: 60S acidic ribosomal protein P2-2-like [K02943]
  104586918: 60S acidic ribosomal protein P2-like [K02943]
  104588014: 60S acidic ribosomal protein P2-like [K02943]
  104610493: 60S acidic ribosomal protein P2-like [K02943]
  104599163: 60S acidic ribosomal protein P3-like [K28397]
  104589952: 50S ribosomal protein L1, chloroplastic-like [K02863]
  104606334: 50S ribosomal protein L1, chloroplastic-like [K02863]
  rpl2 (10743925): ribosomal protein L2 [K02886]
  rpl2 (10743946): ribosomal protein L2 [K02886]
  RPL3P (104590553): 50S ribosomal protein L3-2, chloroplastic [K02906]
  104592399: 50S ribosomal protein L3, chloroplastic [K02906]
  104594085: 50S ribosomal protein L4 [K02926]
  104596987: 50S ribosomal protein L4, chloroplastic-like [K02926]
  104601218: 50S ribosomal protein L4, chloroplastic-like [K02926]
  104600203: 50S ribosomal protein L5, chloroplastic [K02931]
  104587247: 50S ribosomal protein L6, chloroplastic-like [K02933]
  104611419: 50S ribosomal protein L6, chloroplastic-like [K02933]
  109114578: 60S ribosomal protein L6, mitochondrial-like [K02933]
  109115548: 60S ribosomal protein L6, mitochondrial-like [K02933]
  RPL9 (104604573): 50S ribosomal protein L9, chloroplastic [K02939]
  104609104: 50S ribosomal protein L9 [K02939]
  104594722: 50S ribosomal protein L10, chloroplastic-like [K02864]
  104600646: 50S ribosomal protein L10, chloroplastic-like [K02864]
  MRPL11 (104592762): 54S ribosomal protein L19, mitochondrial [K02867]
  PRPL11 (104593315): 50S ribosomal protein L11, chloroplastic [K02867]
  104587225: 50S ribosomal protein L7/L12-like [K02935]
  104587230: 50S ribosomal protein L12, chloroplastic-like [K02935]
  104589541: 50S ribosomal protein L7/L12-like [K02935]
  104593184: 50S ribosomal protein L12, chloroplastic-like [K02935]
  104593854: 50S ribosomal protein L7/L12 [K02935]
  104595604: 50S ribosomal protein L7/L12 [K02935]
  104608515: 50S ribosomal protein L7/L12-like [K02935]
  104588795: 50S ribosomal protein L13-like [K02871]
  EMB1473 (104609005): 50S ribosomal protein L13, chloroplastic-like [K02871]
  104609006: 50S ribosomal protein L13, chloroplastic-like [K02871]
  104609659: 50S ribosomal protein L13-like [K02871]
  104601530: 50S ribosomal protein HLP, mitochondrial [K02874]
  rpl14 (20835005): ribosomal protein L14 [K02874]
  104586246: 50S ribosomal protein L15 [K02876]
  104602028: 50S ribosomal protein L15, chloroplastic-like [K02876]
  RPL15 (104609932): 50S ribosomal protein L15, chloroplastic [K02876]
  rpl16 (10743921): ribosomal protein L16 [K02878]
  rpl16 (28482683): ribosomal protein L16 [K02878]
  104587938: 50S ribosomal protein L17 [K02879]
  104589257: 50S ribosomal protein L17-like [K02879]
  104601596: 50S ribosomal protein L17 [K02879]
  104587972: 50S ribosomal protein L18, chloroplastic-like [K02881]
  104595559: 50S ribosomal protein L18, chloroplastic-like [K02881]
  104601514: 50S ribosomal protein L18, chloroplastic-like [K02881]
  104609881: 50S ribosomal protein L18 [K02881]
  104611746: uncharacterized LOC104611746 [K02881]
  104598409: 50S ribosomal protein L19-2, chloroplastic-like [K02884]
  104599776: 50S ribosomal protein L19-1, chloroplastic [K02884]
  104610519: 50S ribosomal protein L19-2, chloroplastic [K02884]
  104611554: 50S ribosomal protein L19-2, chloroplastic-like [K02884]
  104605817: 50S ribosomal protein L20-like [K02887]
  104611296: 50S ribosomal protein L20-like [K02887]
  rpl20 (20834997): ribosomal protein L20 [K02887]
  RPL21C (104596803): 50S ribosomal protein L21, chloroplastic [K02888]
  NFD1 (104608225): 50S ribosomal protein L21, mitochondrial [K02888]
  104601450: 39S ribosomal protein L22, mitochondrial-like [K02890]
  rpl22 (20835007): ribosomal protein L22 [K02890]
  104604135: uncharacterized LOC104604135 [K02892]
  rpl23 (20835009): ribosomal protein L23 [K02892]
  rpl23 (20835036): ribosomal protein L23 [K02892]
  104596582: 50S ribosomal protein L24 [K02895]
  RPL24 (104604945): 50S ribosomal protein L24, chloroplastic [K02895]
  104595885: 50S ribosomal protein L25 [K02897]
  104610237: 50S ribosomal protein L25 [K02897]
  104585982: 50S ribosomal protein L27-like [K02899]
  RPL27 (104592876): 50S ribosomal protein L27, chloroplastic [K02899]
  104595688: 50S ribosomal protein L27-like [K02899]
  104599128: 54S ribosomal protein L24, mitochondrial [K02902]
  PRPL28 (104600937): 50S ribosomal protein L28, chloroplastic [K02902]
  104604906: 50S ribosomal protein L29, chloroplastic-like [K02904]
  104605992: 50S ribosomal protein L29, chloroplastic-like [K02904]
  104606296: 50S ribosomal protein L30 [K02907]
  EMB2184 (104586440): 50S ribosomal protein L31, chloroplastic [K02909]
  104598038: uncharacterized LOC104598038 [K02911]
  104609766: uncharacterized LOC104609766 [K02911]
  rpl32 (20835020): ribosomal protein L32 [K02911]
  104588415: 50S ribosomal protein L33-like [K02913]
  104613447: 50S ribosomal protein L33 [K02913]
  rpl33 (20834995): ribosomal protein L33 [K02913]
  104586649: uncharacterized LOC104586649 [K02914]
  104600683: uncharacterized LOC104600683 [K02914]
  104612132: 50S ribosomal protein L34, chloroplastic-like [K02914]
  104613098: 50S ribosomal protein L34, chloroplastic [K02914]
  PRPL35 (104603229): 50S ribosomal protein L35, chloroplastic [K02916]
  104595385: uncharacterized LOC104595385 [K02919]
  104595390: uncharacterized LOC104595390 [K02919]
  rpl36 (20835002): ribosomal protein L36 [K02919]
  104604336: 39S ribosomal protein L41-A, mitochondrial [K17422]
  104608637: 39S ribosomal protein L41-A, mitochondrial-like [K17422]
  104605238: 54S ribosomal protein L51, mitochondrial [K17424]
  104596382: 39S ribosomal protein L45, mitochondrial [K17426]
  104589828: 39S ribosomal protein L46, mitochondrial-like [K17427]
  104594322: 39S ribosomal protein L46, mitochondrial [K17427]
  104599079: 39S ribosomal protein L47, mitochondrial [K17428]
  104590110: uncharacterized LOC104590110 [K17434]
  104607480: uncharacterized LOC104607480 [K17434]
  104607387: 54S ribosomal protein L37, mitochondrial-like [K17435]
  PSRP5 (104593590): 50S ribosomal protein 5, chloroplastic [K19034]
  PSRP6 (104589113): 50S ribosomal protein 6, chloroplastic [K19035]
